Pathway: Lysine biosynthesis - Thiorhodovibrio frisius
KEGG pathway tfri00300
Organism: Thiorhodovibrio frisius (Prokaryotes > Bacteria > other Gammaproteobacteria > Thiorhodovibrio)
Derived from the reference map by orthology, which does not show that the pathway is active here.
Only part of this genome's gene assignments is listed here.
Class: Metabolism > Amino acid metabolism

## Lysine biosynthesis, succinyl-DAP pathway, aspartate => lysine (module M00016, complete in this genome)
1. L-Aspartate => 4-Phospho-L-aspartate. ATP + L-Aspartate <=> ADP + 4-Phospho-L-aspartate (R00480, EC 2.7.2.4). Catalysed by aspartate kinase: lysC (Thiofri_03558).
2. 4-Phospho-L-aspartate => L-Aspartate 4-semialdehyde. L-Aspartate 4-semialdehyde + Orthophosphate + NADP+ <=> 4-Phospho-L-aspartate + NADPH + H+ (R02291, EC 1.2.1.11). Catalysed by aspartate-semialdehyde dehydrogenase: asd (Thiofri_02406).
3. L-Aspartate 4-semialdehyde => (2S,4S)-4-Hydroxy-2,3,4,5-tetrahydrodipicolinate. L-Aspartate 4-semialdehyde + Pyruvate <=> (2S,4S)-4-Hydroxy-2,3,4,5-tetrahydrodipicolinate + H2O (R10147, EC 4.3.3.7). Catalysed by 4-hydroxy-tetrahydrodipicolinate synthase: dapA (Thiofri_03914).
4. (2S,4S)-4-Hydroxy-2,3,4,5-tetrahydrodipicolinate => 2,3,4,5-Tetrahydrodipicolinate. 2,3,4,5-Tetrahydrodipicolinate + NAD+ + H2O <=> (2S,4S)-4-Hydroxy-2,3,4,5-tetrahydrodipicolinate + NADH + H+ (R04198, EC 1.17.1.8). Catalysed by 4-hydroxy-tetrahydrodipicolinate reductase: dapB (Thiofri_03790). Alternatively: 2,3,4,5-Tetrahydrodipicolinate + NADP+ + H2O <=> (2S,4S)-4-Hydroxy-2,3,4,5-tetrahydrodipicolinate + NADPH + H+ (R04199, EC 1.17.1.8). Catalysed by 4-hydroxy-tetrahydrodipicolinate reductase: dapB.
5. 2,3,4,5-Tetrahydrodipicolinate => N-Succinyl-2-L-amino-6-oxoheptanedioate. Succinyl-CoA + 2,3,4,5-Tetrahydrodipicolinate + H2O <=> CoA + N-Succinyl-2-L-amino-6-oxoheptanedioate (R04365, EC 2.3.1.117). Catalysed by 2,3,4,5-tetrahydropyridine-2,6-dicarboxylate N-succinyltransferase: dapD (Thiofri_01054).
6. N-Succinyl-2-L-amino-6-oxoheptanedioate <=> N-Succinyl-LL-2,6-diaminoheptanedioate. N-Succinyl-LL-2,6-diaminoheptanedioate + 2-Oxoglutarate <=> N-Succinyl-2-L-amino-6-oxoheptanedioate + L-Glutamate (R04475, EC 2.6.1.17). Catalysed by acetylornithine/N-succinyldiaminopimelate aminotransferase: argD (Thiofri_03690); N-succinyldiaminopimelate aminotransferase: dapL (Thiofri_01055).
7. N-Succinyl-LL-2,6-diaminoheptanedioate => LL-2,6-Diaminoheptanedioate. N-Succinyl-LL-2,6-diaminoheptanedioate + H2O <=> Succinate + LL-2,6-Diaminoheptanedioate (R02734, EC 3.5.1.18). Catalysed by succinyl-diaminopimelate desuccinylase: dapE (Thiofri_01053).
8. LL-2,6-Diaminoheptanedioate <=> meso-2,6-Diaminoheptanedioate (R02735, EC 5.1.1.7). Catalysed by diaminopimelate epimerase: dapF (Thiofri_03886).
9. meso-2,6-Diaminoheptanedioate => L-Lysine. meso-2,6-Diaminoheptanedioate <=> L-Lysine + CO2 (R00451, EC 4.1.1.20). Catalysed by diaminopimelate decarboxylase: lysA_1 (Thiofri_02159), lysA_2 (Thiofri_03884).

## Further reactions
* meso-2,6-Diaminoheptanedioate => UDP-N-acetylmuramoyl-L-alanyl-gamma-D-glutamyl-meso-2,6-diaminopimelate. ATP + UDP-N-acetylmuramoyl-L-alanyl-D-glutamate + meso-2,6-Diaminoheptanedioate <=> ADP + Orthophosphate + UDP-N-acetylmuramoyl-L-alanyl-gamma-D-glutamyl-meso-2,6-diaminopimelate (R02788, EC 6.3.2.13). Catalysed by UDP-N-acetylmuramoyl-L-alanyl-D-glutamate--2,6-diaminopimelate ligase: murE (Thiofri_04400).
* UDP-N-acetylmuramoyl-L-alanyl-gamma-D-glutamyl-meso-2,6-diaminopimelate => UDP-N-acetylmuramoyl-L-alanyl-D-glutamyl-6-carboxy-L-lysyl-D-alanyl-D-alanine. ATP + UDP-N-acetylmuramoyl-L-alanyl-gamma-D-glutamyl-meso-2,6-diaminopimelate + D-Alanyl-D-alanine <=> ADP + Orthophosphate + UDP-N-acetylmuramoyl-L-alanyl-D-glutamyl-6-carboxy-L-lysyl-D-alanyl-D-alanine (R04617, EC 6.3.2.10). Catalysed by UDP-N-acetylmuramoyl-tripeptide--D-alanyl-D-alanine ligase: murF (Thiofri_04399).
* L-Homoserine <=> L-Aspartate 4-semialdehyde. L-Homoserine + NAD+ <=> L-Aspartate 4-semialdehyde + NADH + H+ (R01773, EC 1.1.1.3). Catalysed by homoserine dehydrogenase: hom (Thiofri_02719).
* L-Homoserine <=> L-Aspartate 4-semialdehyde. L-Homoserine + NADP+ <=> L-Aspartate 4-semialdehyde + NADPH + H+ (R01775, EC 1.1.1.3). Catalysed by homoserine dehydrogenase: hom.

## Modules complete in this genome
* Lysine biosynthesis, succinyl-DAP pathway, aspartate => lysine (M00016)
